Organism: Branchiostoma belcheri. Proteins placed by automatic annotation (unreviewed entries).

Sub-pathway: L-glutamate from L-proline
Step 2 of 2: L-glutamate gamma-semialdehyde dehydrogenase (EC 1.2.1.88). Genes: LOC109472637 (A0A6P4Z260)
  L-glutamate 5-semialdehyde + NAD(+) + H2O = L-glutamate + NADH + 2 H(+) [RHEA:30235]

Pathway: L-proline degradation into L-glutamate (amino-acid degradation) in Branchiostoma belcheri.
